# External stimuli response > pathogen > pattern-triggered immunity (PTI) network > nematode elicitor response > receptor protein kinase (NILR)

Organism: Quercus lobata
Source: MapMan bin assignment (PLAZA 5.0)

Genes assigned to this bin (4):
LOC115963147, LOC115963259, LOC115973422, LOC115973423

Identifier: 26.9.1.3.1
Parent bin: External stimuli response > pathogen > pattern-triggered immunity (PTI) network > nematode elicitor response
